Tricarboxylic acid cycle in Moraxella macacae 0408225

Class: Carbohydrate metabolism. Proteins placed by automatic annotation (unreviewed entries).

Sub-pathway: fumarate from succinate (eukaryal route)
Step 1 of 1: succinate dehydrogenase (EC 1.3.5.1). Genes: sdhA (MOMA_02725, L2F883)
  a quinone + succinate = fumarate + a quinol [RHEA:40523]

Sub-pathway: isocitrate from oxaloacetate
Step 1 of 2: citrate synthase (unknown stereospecificity) (EC 2.3.3.16); citrate (Si)-synthase (EC 2.3.3.1). Genes: MOMA_02710 (L2F936)
  oxaloacetate + acetyl-CoA + H2O = citrate + CoA + H(+) [RHEA:16845]
Step 2 of 2: aconitate hydratase (EC 4.2.1.3); 2-methylisocitrate dehydratase (EC 4.2.1.99). Genes: MOMA_07296 (L2F5K9)
  citrate = D-threo-isocitrate [RHEA:10336]
  (2S,3R)-3-hydroxybutane-1,2,3-tricarboxylate = 2-methyl-cis-aconitate + H2O [RHEA:17941]

Not placed at a step:
Other members. Genes: MOMA_02720 (L2F9Y4)
